AGORA2 Helicobacter fennelliae MRY12 0050: Glycerophospholipid metabolism (part 1 of 2)
Organism: Helicobacter fennelliae MRY12 0050
173 reactions and 13 genes.
Reactions are grouped by the subsystem they have in other AGORA2 strains.

reaction | equation | compartment | EC | gene rule | PMID
AHCYSNS: S-adenosylhomocysteine nucleosidase | S-Adenosyl-L-homocysteine + Water => Adenine + S-Ribosyl-L-homocysteine | cytoplasm | 3.2.2.9 | - | -
AIHPDCOATA: 14-methyl-hexa-decanoyl-ACP[acyl-carrier-protein] transferase | 14-methyl-hexa-decanoyl-ACP + Coenzyme A <=> acyl carrier protein + fa12coa,Anteiso-C17:0 CoA Anteisoheptadecanoyl-CoA | cytoplasm | 2.3.1.180 | HFN_RS07260 | -
2MBCOATA: 2-methylbutanoyl-CoA[acyl-carrier-protein] transferase | 2-methylbutanoyl-CoA(4-) + acyl carrier protein <=> 2-methylbutanoyl-ACP,2-methylbutyryl-ACP + Coenzyme A | cytoplasm | 2.3.1.180 | HFN_RS07260 | -
AIPDCOATA: 12-methyl-tetra-decanoyl-ACP[acyl-carrier-protein] transferase | 12-methyl-tetra-decanoyl-ACP + Coenzyme A <=> acyl carrier protein + fa4coa,Anteiso-C15:0 CoA Anteisopentadecanoyl-CoA | cytoplasm | 2.3.1.180 | HFN_RS07260 | -
IBCOATA: 2-methylpropionyl-CoA[acyl-carrier-protein] transferase | acyl carrier protein + isobutyryl-CoA(4-) <=> 2-methylpropionyl-ACP,isobutyryl-ACP + Coenzyme A | cytoplasm | 2.3.1.180 | HFN_RS07260 | -
IHDCOATA: 14-methyl-pentadecanoyl-ACP[acyl-carrier-protein] transferase | 14-methyl-pentadecanoyl-ACP + Coenzyme A <=> acyl carrier protein + fa6coa,Iso-C16:0 CoA Isohexadecanoyl-CoA | cytoplasm | 2.3.1.180 | HFN_RS07260 | -
IHPDCOATA: 15-methyl-hexa-decanoyl-ACP[acyl-carrier-protein] transferase | 15-methyl-hexa-decanoyl-ACP + Coenzyme A <=> acyl carrier protein + fa11coa, Iso-C17:0 CoA Isoheptadecanoyl-CoA | cytoplasm | 2.3.1.180 | HFN_RS07260 | -
IPDCOATA: 13-methyl-tetra-decanoyl-ACP[acyl-carrier-protein] transferase | 13-methyl-tetra-decanoyl-ACP + Coenzyme A <=> acyl carrier protein + fa3coa,Iso-C15:0 CoA Isopentadecanoyl-CoA | cytoplasm | 2.3.1.180 | HFN_RS07260 | -
ITDCOATA: 12-methyl-tridecanoyl-ACP[acyl-carrier-protein] transferase | 12-methyl-tridecanoyl-ACP + Coenzyme A <=> acyl carrier protein + fa1coa,Iso-C14:0 CoA Isotetradecanoyl-CoA | cytoplasm | 2.3.1.180 | HFN_RS07260 | -
IVCOATA: 3-methylbutanoyl-CoA[acyl-carrier-protein] transferase | acyl carrier protein + Isovaleryl-CoA <=> 3-methylbutanoyl-ACP,isovaleryl-ACP + Coenzyme A | cytoplasm | 2.3.1.180 | HFN_RS07260 | -
PMTCOATA: hexadecanoyl-ACP[acyl-carrier-protein] transferase | Coenzyme A + Palmitoyl-ACP (n-C16:0ACP) <=> acyl carrier protein + Palmitoyl-CoA (n-C16:0CoA) | cytoplasm | 2.3.1.180 | HFN_RS07260 | -
STCOATA: stearyl-ACP[acyl-carrier-protein] transferase | Coenzyme A + Octadecanoyl-ACP (n-C18:0ACP) <=> acyl carrier protein + Stearoyl-CoA (n-C18:0CoA) | cytoplasm | 2.3.1.180 | HFN_RS07260 | -
TDCOATA: tetradecanoyl-ACP[acyl-carrier-protein] transferase | Coenzyme A + Myristoyl-ACP (n-C14:0ACP) <=> acyl carrier protein + Tetradecanoyl-CoA (n-C14:0CoA) | cytoplasm | 2.3.1.180 | HFN_RS07260 | -
ACOAAGPAT140: myristoyl-1-acylglycerol-3-phosphate O-acyltransferase | 1-tetradecanoyl-sn-glycerol 3-phosphate + Tetradecanoyl-CoA (n-C14:0CoA) => Coenzyme A + 1,2-ditetradecanoyl-sn-glycerol 3-phosphate | cytoplasm | 2.3.1.51 | HFN_RS06415 | -
DASYN140: CDP-diacylglycerol synthetase (n-C14:0) | CTP + proton + 1,2-ditetradecanoyl-sn-glycerol 3-phosphate => CDP-1,2-ditetradecanoylglycerol + Diphosphate | cytoplasm | 2.7.7.41 | HFN_RS07780 | -
PGSA140: Phosphatidylglycerol synthase (n-C14:0) | CDP-1,2-ditetradecanoylglycerol + Glycerol 3-phosphate => CMP + proton + Phosphatidylglycerophosphate (ditetradecanoyl, n-C14:0) | cytoplasm | 2.7.8.5 | HFN_RS07470 | -
PGPP140: phosphatidylglycerol phosphate phosphatase (n-C14:0) | Water + Phosphatidylglycerophosphate (ditetradecanoyl, n-C14:0) => Phosphatidylglycerol (ditetradecanoyl, n-C14:0) + hydrogenphosphate | cytoplasm | 3.1.3.27 | HFN_RS02410 | -
CLPNS140: myristoyl-cardiolipin synthase | 2 Phosphatidylglycerol (ditetradecanoyl, n-C14:0) <=> cardiolipin (tetratetradecanoyl, n-C14:0) + Glycerol | cytoplasm | 2.7.8.- | HFN_RS04520 | -
CLPNS160: palmitoyl-cardiolipin synthase | 2 Phosphatidylglycerol (dihexadecanoyl, n-C16:0) <=> cardiolipin (tetrahexadecanoyl, n-C16:0) + Glycerol | cytoplasm | 2.7.8.- | HFN_RS04520 | -
CLPNS180: stearoyl-cardiolipin synthase | 2 Phosphatidylglycerol (dioctadecanoyl, n-C18:0) <=> cardiolipin (tetraoctadecanoyl, n-C18:0) + Glycerol | cytoplasm | 2.7.8.- | HFN_RS04520 | -
CLPNSAI15: anteisopentadecanoyl-cardiolipin synthase | 2 Phosphatidylglycerol (12-methyl-tetradecanoyl, anteiso-C15) <=> cardiolipin (12-methyl-tetradecanoyl, anteiso-C15) + Glycerol | cytoplasm | 2.7.8.- | HFN_RS04520 | -
CLPNSAI17: anteisoheptadecanoyl-cardiolipin synthase | 2 Phosphatidylglycerol (14-methyl-hexadecanoyl, anteiso-C17) <=> cardiolipin (14-methyl-hexadecanoyl, anteiso-C17) + Glycerol | cytoplasm | 2.7.8.- | HFN_RS04520 | -
CLPNSI14: isotetradecanoyl-cardiolipin synthase | 2 Phosphatidylglycerol (12-methyltridecanoyl, iso-C14) <=> cardiolipin (12-methyl-tridecanoyl, iso-C14) + Glycerol | cytoplasm | 2.7.8.- | HFN_RS04520 | -
CLPNSI15: isopentadecanoyl-cardiolipin synthase | 2 Phosphatidylglycerol (13-methyltetradecanoyl, iso-C15) <=> cardiolipin (13-methyl-tetradecanoyl, iso-C15) + Glycerol | cytoplasm | 2.7.8.- | HFN_RS04520 | -
CLPNSI16: isohexadecanoyl-cardiolipin synthase | 2 Phosphatidylglycerol (14-methylpentadecanoyl, iso-C16) <=> cardiolipin (14-methyl-pentadecanoyl, iso-C16) + Glycerol | cytoplasm | 2.7.8.- | HFN_RS04520 | -
CLPNSI17: isoheptadecanoyl-cardiolipin synthase | 2 Phosphatidylglycerol (15-methyl-hexadecanoyl, iso-C17) <=> cardiolipin (15-methyl-hexadecanoyl, iso-C17) + Glycerol | cytoplasm | 2.7.8.- | HFN_RS04520 | -
PSSA140: Phosphatidylserine syntase (n-C14:0) | CDP-1,2-ditetradecanoylglycerol + L-serine => CMP + proton + phosphatidylserine (ditetradecanoyl, n-C14:0) | cytoplasm | 2.7.8.8 | HFN_RS06120 | -
PSD140: Phosphatidylserine decarboxylase (n-C14:0) | proton + phosphatidylserine (ditetradecanoyl, n-C14:0) => Carbon dioxide + phosphatidylethanolamine (ditetradecanoyl, n-C14:0) | cytoplasm | 4.1.1.65 | HFN_RS09280 | -
ACOAAGPAT180: stearoyl-1-acylglycerol-3-phosphate O-acyltransferase | 1-octadecanoyl-sn-glycerol 3-phosphate + Stearoyl-CoA (n-C18:0CoA) => Coenzyme A + 1,2-dioctadecanoyl-sn-glycerol 3-phosphate | cytoplasm | 2.3.1.51 | HFN_RS06415 | -
DASYN180: CDP-diacylglycerol synthetase (n-C18:0) | CTP + proton + 1,2-dioctadecanoyl-sn-glycerol 3-phosphate => CDP-1,2-dioctadecanoylglycerol + Diphosphate | cytoplasm | 2.7.7.41 | HFN_RS07780 | -
PGSA180: Phosphatidylglycerol synthase (n-C18:0) | CDP-1,2-dioctadecanoylglycerol + Glycerol 3-phosphate => CMP + proton + Phosphatidylglycerophosphate (dioctadecanoyl, n-C18:0) | cytoplasm | 2.7.8.5 | HFN_RS07470 | -
PGPP180: phosphatidylglycerol phosphate phosphatase (n-C18:0) | Water + Phosphatidylglycerophosphate (dioctadecanoyl, n-C18:0) => Phosphatidylglycerol (dioctadecanoyl, n-C18:0) + hydrogenphosphate | cytoplasm | 3.1.3.27 | HFN_RS02410 | -
PSSA180: Phosphatidylserine syntase (n-C18:0) | CDP-1,2-dioctadecanoylglycerol + L-serine => CMP + proton + phosphatidylserine (dioctadecanoyl, n-C18:0) | cytoplasm | 2.7.8.8 | HFN_RS06120 | -
PSD180: Phosphatidylserine decarboxylase (n-C18:0) | proton + phosphatidylserine (dioctadecanoyl, n-C18:0) => Carbon dioxide + phosphatidylethanolamine (dioctadecanoyl, n-C18:0) | cytoplasm | 4.1.1.65 | HFN_RS09280 | -
ACOAAGPAT160: palmitoyl-1-acylglycerol-3-phosphate O-acyltransferase | 1-hexadecanoyl-sn-glycerol 3-phosphate + Palmitoyl-CoA (n-C16:0CoA) => Coenzyme A + 1,2-dihexadecanoyl-sn-glycerol 3-phosphate | cytoplasm | 2.3.1.51 | HFN_RS06415 | -
DASYN160: CDP-diacylglycerol synthetase (n-C16:0) | CTP + proton + 1,2-dihexadecanoyl-sn-glycerol 3-phosphate => CDP-1,2-dihexadecanoylglycerol + Diphosphate | cytoplasm | 2.7.7.41 | HFN_RS07780 | -
PGSA160: Phosphatidylglycerol synthase (n-C16:0) | CDP-1,2-dihexadecanoylglycerol + Glycerol 3-phosphate => CMP + proton + Phosphatidylglycerophosphate (dihexadecanoyl, n-C16:0) | cytoplasm | 2.7.8.5 | HFN_RS07470 | -
PGPP160: phosphatidylglycerol phosphate phosphatase (n-C16:0) | Water + Phosphatidylglycerophosphate (dihexadecanoyl, n-C16:0) => Phosphatidylglycerol (dihexadecanoyl, n-C16:0) + hydrogenphosphate | cytoplasm | 3.1.3.27 | HFN_RS02410 | -
PSSA160: Phosphatidylserine syntase (n-C16:0) | CDP-1,2-dihexadecanoylglycerol + L-serine => CMP + proton + phosphatidylserine (dihexadecanoyl, n-C16:0) | cytoplasm | 2.7.8.8 | HFN_RS06120 | -
PSD160: Phosphatidylserine decarboxylase (n-C16:0) | proton + phosphatidylserine (dihexadecanoyl, n-C16:0) => Carbon dioxide + phosphatidylethanolamine (dihexadecanoyl, n-C16:0) | cytoplasm | 4.1.1.65 | HFN_RS09280 | -
ACOAAGPATI14: isotetradecanoyl-1-acylglycerol-3-phosphate O-acyltransferase | 1-isotetradecanoyl-sn-glycerol 3-phosphate (12-methyl-tridecanoyl, iso-C14) + fa1coa,Iso-C14:0 CoA Isotetradecanoyl-CoA => Coenzyme A + proton + 1,2-diisotetradecanoyl-sn-glycerol 3-phosphate (12-methyl-tridecanoyl, iso-C14) | cytoplasm | 2.3.1.51 | HFN_RS06415 | -
DASYNI14: isotetradecanoyl-phosphatidate cytidylyltransferase | CTP + proton + 1,2-diisotetradecanoyl-sn-glycerol 3-phosphate (12-methyl-tridecanoyl, iso-C14) => CDP-1,2-diisotetradecanoylglycerol (12-methyl-tridecanoyl, iso-C14) + Diphosphate | cytoplasm | 2.7.7.41 | HFN_RS07780 | -
PGSAI14: isotetradecanoyl-CDPdiacylglycerolsn-glycerol-3-phosphate 3-phosphatidyltransferase | CDP-1,2-diisotetradecanoylglycerol (12-methyl-tridecanoyl, iso-C14) + Glycerol 3-phosphate => CMP + proton + Phosphatidylglycerophosphate (12-methyltridecanoyl, iso-C14) | cytoplasm | 2.7.8.5 | HFN_RS07470 | -
PGPPI14: isotetradecanoyl-Phosphatidylglycerophosphate phosphohydrolase | Water + Phosphatidylglycerophosphate (12-methyltridecanoyl, iso-C14) => Phosphatidylglycerol (12-methyltridecanoyl, iso-C14) + hydrogenphosphate | cytoplasm | 3.1.3.27 | HFN_RS02410 | -
PSSAI14: isotetradecanoyl-CDPdiacylglycerol-serine O-phosphatidyltransferase | CDP-1,2-diisotetradecanoylglycerol (12-methyl-tridecanoyl, iso-C14) + L-serine => CMP + proton + Phosphatidylserine (12-methyl-tridecanoyl, iso-C14) | cytoplasm | 2.7.8.8 | HFN_RS06120 | -
PSDI14: isotetradecanoyl-phosphatidylserine decarboxylase | proton + Phosphatidylserine (12-methyl-tridecanoyl, iso-C14) => Carbon dioxide + Phosphatidylethanolamine (12-methyl-tridecanoyl, iso-C14) | cytoplasm | 4.1.1.65 | HFN_RS09280 | -
G3PATI14: isotetradecanoyl-glycerol-3-phosphate O-acyltransferase | Glycerol 3-phosphate + proton + fa1coa,Iso-C14:0 CoA Isotetradecanoyl-CoA => 1-isotetradecanoyl-sn-glycerol 3-phosphate (12-methyl-tridecanoyl, iso-C14) + Coenzyme A | cytoplasm | 2.3.1.15 | HFN_RS03775 and HFN_RS05345 | -
ACOAAGPATI15: isopentadecanoyl-1-acylglycerol-3-phosphate O-acyltransferase | 1-isopentadecanoyl-sn-glycerol 3-phosphate (13-methyl-tetradecanoyl, iso-C15) + fa3coa,Iso-C15:0 CoA Isopentadecanoyl-CoA => Coenzyme A + proton + 1,2-diisopentadecanoyl-sn-glycerol 3-phosphate (13-methyl-tetradecanoyl, iso-C15) | cytoplasm | 2.3.1.51 | HFN_RS06415 | -
DASYNI15: isopentadecanoyl-phosphatidate cytidylyltransferase | CTP + proton + 1,2-diisopentadecanoyl-sn-glycerol 3-phosphate (13-methyl-tetradecanoyl, iso-C15) => CDP-1,2-diisopentadecanoylglycerol (13-methyl-tetradecanoyl, iso-C15) + Diphosphate | cytoplasm | 2.7.7.41 | HFN_RS07780 | -
PGSAI15: isopentadecanoyl-CDPdiacylglycerolsn-glycerol-3-phosphate 3-phosphatidyltransferase | CDP-1,2-diisopentadecanoylglycerol (13-methyl-tetradecanoyl, iso-C15) + Glycerol 3-phosphate => CMP + proton + Phosphatidylglycerophosphate (13-methyltetradecanoyl, iso-C15) | cytoplasm | 2.7.8.5 | HFN_RS07470 | -
PGPPI15: isopentadecanoyl-Phosphatidylglycerophosphate phosphohydrolase | Water + Phosphatidylglycerophosphate (13-methyltetradecanoyl, iso-C15) => Phosphatidylglycerol (13-methyltetradecanoyl, iso-C15) + hydrogenphosphate | cytoplasm | 3.1.3.27 | HFN_RS02410 | -
PSSAI15: isopentadecanoyl-CDPdiacylglycerol-serine O-phosphatidyltransferase | CDP-1,2-diisopentadecanoylglycerol (13-methyl-tetradecanoyl, iso-C15) + L-serine => CMP + proton + Phosphatidylserine (13-methyl-tetradecanoyl, iso-C15) | cytoplasm | 2.7.8.8 | HFN_RS06120 | -
PSDI15: isopentadecanoyl-phosphatidylserine decarboxylase | proton + Phosphatidylserine (13-methyl-tetradecanoyl, iso-C15) => Carbon dioxide + Phosphatidylethanolamine (13-methyl-tetradecanoyl, iso-C15) | cytoplasm | 4.1.1.65 | HFN_RS09280 | -
G3PATI15: isopentadecanoyl-glycerol-3-phosphate O-acyltransferase | Glycerol 3-phosphate + proton + fa3coa,Iso-C15:0 CoA Isopentadecanoyl-CoA => 1-isopentadecanoyl-sn-glycerol 3-phosphate (13-methyl-tetradecanoyl, iso-C15) + Coenzyme A | cytoplasm | 2.3.1.15 | HFN_RS05345 and HFN_RS03775 | -
ACOAAGPATI17: isoheptadecanoyl-1-acylglycerol-3-phosphate O-acyltransferase | 1-isoheptadecanoyl-sn-glycerol 3-phosphate (15-methyl-hexadecanoyl, iso-C17) + fa11coa, Iso-C17:0 CoA Isoheptadecanoyl-CoA => Coenzyme A + 1,2-diisoheptadecanoyl-sn-glycerol 3-phosphate (15-methyl-hexadecanoyl, iso-C17) | cytoplasm | 2.3.1.51 | HFN_RS06415 | -
DASYNI17: isoheptadecanoyl-phosphatidate cytidylyltransferase | CTP + proton + 1,2-diisoheptadecanoyl-sn-glycerol 3-phosphate (15-methyl-hexadecanoyl, iso-C17) => CDP-1,2-diisoheptadecanoylglycerol (15-methyl-hexadecanoyl, iso-C17) + Diphosphate | cytoplasm | 2.7.7.41 | HFN_RS07780 | -
PGSAI17: isoheptadecanoyl-CDPdiacylglycerolsn-glycerol-3-phosphate 3-phosphatidyltransferase | CDP-1,2-diisoheptadecanoylglycerol (15-methyl-hexadecanoyl, iso-C17) + Glycerol 3-phosphate => CMP + proton + Phosphatidylglycerophosphate (15-methyl-hexadecanoyl, iso-C17) | cytoplasm | 2.7.8.5 | HFN_RS07470 | -
PGPPI17: isoheptadecanoyl-Phosphatidylglycerophosphate phosphohydrolase | Water + Phosphatidylglycerophosphate (15-methyl-hexadecanoyl, iso-C17) => Phosphatidylglycerol (15-methyl-hexadecanoyl, iso-C17) + hydrogenphosphate | cytoplasm | 3.1.3.27 | HFN_RS02410 | -
PSSAI17: isoheptadecanoyl-CDPdiacylglycerol-serine O-phosphatidyltransferase | CDP-1,2-diisoheptadecanoylglycerol (15-methyl-hexadecanoyl, iso-C17) + L-serine => CMP + proton + Phosphatidylserine (15-methyl-hexadecanoyl, iso-C17) | cytoplasm | 2.7.8.8 | HFN_RS06120 | -
PSDI17: isoheptadecanoyl-phosphatidylserine decarboxylase | proton + Phosphatidylserine (15-methyl-hexadecanoyl, iso-C17) => Carbon dioxide + Phosphatidylethanolamine (15-methyl-hexadecanoyl, iso-C17) | cytoplasm | 4.1.1.65 | HFN_RS09280 | -
G3PATI17: isoheptadecanoyl-glycerol-3-phosphate O-acyltransferase | Glycerol 3-phosphate + fa11coa, Iso-C17:0 CoA Isoheptadecanoyl-CoA => 1-isoheptadecanoyl-sn-glycerol 3-phosphate (15-methyl-hexadecanoyl, iso-C17) + Coenzyme A | cytoplasm | 2.3.1.15 | HFN_RS05345 and HFN_RS03775 | -
ACOAAGPATI16: isohexadecanoyl-1-acylglycerol-3-phosphate O-acyltransferase | 1-isohexadecanoyl-sn-glycerol 3-phosphate (14-methyl-pentadecanoyl, iso-C16) + fa6coa,Iso-C16:0 CoA Isohexadecanoyl-CoA => Coenzyme A + proton + 1,2-diisohexadecanoyl-sn-glycerol 3-phosphate (14-methyl-pentadecanoyl, iso-C16) | cytoplasm | 2.3.1.51 | HFN_RS06415 | -
DASYNI16: isohexadecanoyl-phosphatidate cytidylyltransferase | CTP + proton + 1,2-diisohexadecanoyl-sn-glycerol 3-phosphate (14-methyl-pentadecanoyl, iso-C16) => CDP-1,2-diisohexadecanoylglycerol (14-methyl-pentadecanoyl, iso-C16) + Diphosphate | cytoplasm | 2.7.7.41 | HFN_RS07780 | -
PGSAI16: isohexadecanoyl-CDPdiacylglycerolsn-glycerol-3-phosphate 3-phosphatidyltransferase | CDP-1,2-diisohexadecanoylglycerol (14-methyl-pentadecanoyl, iso-C16) + Glycerol 3-phosphate => CMP + proton + Phosphatidylglycerophosphate (14-methylpentadecanoyl, iso-C16) | cytoplasm | 2.7.8.5 | HFN_RS07470 | -
PGPPI16: isohexadecanoyl-Phosphatidylglycerophosphate phosphohydrolase | Water + Phosphatidylglycerophosphate (14-methylpentadecanoyl, iso-C16) => Phosphatidylglycerol (14-methylpentadecanoyl, iso-C16) + hydrogenphosphate | cytoplasm | 3.1.3.27 | HFN_RS02410 | -
PSSAI16: isohexadecanoyl-CDPdiacylglycerol-serine O-phosphatidyltransferase | CDP-1,2-diisohexadecanoylglycerol (14-methyl-pentadecanoyl, iso-C16) + L-serine => CMP + proton + Phosphatidylserine (14-methyl-pentadecanoyl, iso-C16) | cytoplasm | 2.7.8.8 | HFN_RS06120 | -
PSDI16: isohexadecanoyl-phosphatidylserine decarboxylase | proton + Phosphatidylserine (14-methyl-pentadecanoyl, iso-C16) => Carbon dioxide + Phosphatidylethanolamine (14-methyl-pentadecanoyl, iso-C16) | cytoplasm | 4.1.1.65 | HFN_RS09280 | -
G3PATI16: isohexadecanoyl-glycerol-3-phosphate O-acyltransferase | Glycerol 3-phosphate + proton + fa6coa,Iso-C16:0 CoA Isohexadecanoyl-CoA => 1-isohexadecanoyl-sn-glycerol 3-phosphate (14-methyl-pentadecanoyl, iso-C16) + Coenzyme A | cytoplasm | 2.3.1.15 | HFN_RS05345 and HFN_RS03775 | -
ACOAAGPATAI15: anteisopentadecanoyl-1-acylglycerol-3-phosphate O-acyltransferase | 1-anteisopentadecanoyl-sn-glycerol 3-phosphate (12-methyl-tetradecanoyl, anteiso-C15) + fa4coa,Anteiso-C15:0 CoA Anteisopentadecanoyl-CoA => Coenzyme A + proton + 1,2-dianteisopentadecanoyl-sn-glycerol 3-phosphate (12-methyl-tetradecanoyl, anteiso-C15) | cytoplasm | 2.3.1.51 | HFN_RS06415 | -
DASYNAI15: anteisopentadecanoyl-phosphatidate cytidylyltransferase | CTP + proton + 1,2-dianteisopentadecanoyl-sn-glycerol 3-phosphate (12-methyl-tetradecanoyl, anteiso-C15) => CDP-1,2-dianteisopentadecanoylglycerol (12-methyl-tetradecanoyl, anteiso-C15) + Diphosphate | cytoplasm | 2.7.7.41 | HFN_RS07780 | -
PGSAAI15: anteisopentadecanoyl-CDPdiacylglycerolsn-glycerol-3-phosphate 3-phosphatidyltransferase | CDP-1,2-dianteisopentadecanoylglycerol (12-methyl-tetradecanoyl, anteiso-C15) + Glycerol 3-phosphate => CMP + proton + Phosphatidylglycerophosphate (12-methyl-tetradecanoyl, anteiso-C15) | cytoplasm | 2.7.8.5 | HFN_RS07470 | -
PGPPAI15: anteisopentadecanoyl-Phosphatidylglycerophosphate phosphohydrolase | Water + Phosphatidylglycerophosphate (12-methyl-tetradecanoyl, anteiso-C15) => Phosphatidylglycerol (12-methyl-tetradecanoyl, anteiso-C15) + hydrogenphosphate | cytoplasm | 3.1.3.27 | HFN_RS02410 | -
PSSAAI15: anteisopentadecanoyl-CDPdiacylglycerol-serine O-phosphatidyltransferase | CDP-1,2-dianteisopentadecanoylglycerol (12-methyl-tetradecanoyl, anteiso-C15) + L-serine => CMP + proton + Phosphatidylserine (12-methyl-tetradecanoyl, anteiso-C15) | cytoplasm | 2.7.8.8 | HFN_RS06120 | -
PSDAI15: anteisopentadecanoyl-phosphatidylserine decarboxylase | proton + Phosphatidylserine (12-methyl-tetradecanoyl, anteiso-C15) => Carbon dioxide + Phosphatidylethanolamine (12-methyl-tetradecanoyl, anteiso-C15) | cytoplasm | 4.1.1.65 | HFN_RS09280 | -
G3PATAI15: anteisopentadecanoyl-glycerol-3-phosphate O-acyltransferase | fa4coa,Anteiso-C15:0 CoA Anteisopentadecanoyl-CoA + Glycerol 3-phosphate + proton => 1-anteisopentadecanoyl-sn-glycerol 3-phosphate (12-methyl-tetradecanoyl, anteiso-C15) + Coenzyme A | cytoplasm | 2.3.1.15 | HFN_RS05345 and HFN_RS03775 | -
ACOAAGPATAI17: anteisoheptadecanoyl-1-acylglycerol-3-phosphate O-acyltransferase | 1-anteisoheptadecanoyl-sn-glycerol 3-phosphate (14-methyl-hexadecanoyl, anteiso-C17) + fa12coa,Anteiso-C17:0 CoA Anteisoheptadecanoyl-CoA => Coenzyme A + 1,2-dianteisoheptadecanoyl-sn-glycerol 3-phosphate (14-methyl-hexadecanoyl, anteiso-C17) | cytoplasm | 2.3.1.51 | HFN_RS06415 | -
DASYNAI17: anteisoheptadecanoyl-phosphatidate cytidylyltransferase | CTP + proton + 1,2-dianteisoheptadecanoyl-sn-glycerol 3-phosphate (14-methyl-hexadecanoyl, anteiso-C17) => CDP-1,2-dianteisoheptadecanoylglycerol (14-methyl-hexadecanoyl, anteiso-C17) + Diphosphate | cytoplasm | 2.7.7.41 | HFN_RS07780 | -
PGSAAI17: anteisoheptadecanoyl-CDPdiacylglycerolsn-glycerol-3-phosphate 3-phosphatidyltransferase | CDP-1,2-dianteisoheptadecanoylglycerol (14-methyl-hexadecanoyl, anteiso-C17) + Glycerol 3-phosphate => CMP + proton + Phosphatidylglycerophosphate (14-methyl-hexadecanoyl, anteiso-C17) | cytoplasm | 2.7.8.5 | HFN_RS07470 | -
PGPPAI17: anteisoheptadecanoyl-Phosphatidylglycerophosphate phosphohydrolase | Water + Phosphatidylglycerophosphate (14-methyl-hexadecanoyl, anteiso-C17) => Phosphatidylglycerol (14-methyl-hexadecanoyl, anteiso-C17) + hydrogenphosphate | cytoplasm | 3.1.3.27 | HFN_RS02410 | -
PSSAAI17: anteisoheptadecanoyl-CDPdiacylglycerol-serine O-phosphatidyltransferase | CDP-1,2-dianteisoheptadecanoylglycerol (14-methyl-hexadecanoyl, anteiso-C17) + L-serine => CMP + proton + Phosphatidylserine (14-methyl-hexadecanoyl, anteiso-C17) | cytoplasm | 2.7.8.8 | HFN_RS06120 | -
PSDAI17: anteisoheptadecanoyl-phosphatidylserine decarboxylase | proton + Phosphatidylserine (14-methyl-hexadecanoyl, anteiso-C17) => Carbon dioxide + Phosphatidylethanolamine (14-methyl-hexadecanoyl, anteiso-C17) | cytoplasm | 4.1.1.65 | HFN_RS09280 | -
G3PATAI17: anteisoheptadecanoyl-glycerol-3-phosphate O-acyltransferase | fa12coa,Anteiso-C17:0 CoA Anteisoheptadecanoyl-CoA + Glycerol 3-phosphate => 1-anteisoheptadecanoyl-sn-glycerol 3-phosphate (14-methyl-hexadecanoyl, anteiso-C17) + Coenzyme A | cytoplasm | 2.3.1.15 | HFN_RS05345 and HFN_RS03775 | -
DAGK120: diacylglycerol kinase (n-C12:0) | 1,2-Diacyl-sn-glycerol (didodecanoyl, n-C12:0) + ATP => ADP + proton + 1,2-didodecanoyl-sn-glycerol 3-phosphate | cytoplasm | 2.7.1.107 | HFN_RS02725 | -